Tetrahydrofolate biosynthesis in Algoriphagus zhangzhouensis

Class: Cofactor biosynthesis. Proteins placed by automatic annotation (unreviewed entries).

Sub-pathway: 2-amino-4-hydroxy-6-hydroxymethyl-7,8-dihydropteridine diphosphate from 7,8-dihydroneopterin triphosphate
Step 3 of 4: dihydroneopterin aldolase (EC 4.1.2.25). Genes: SAMN04488108_1114 (A0A1M7Z7L6)
  7,8-dihydroneopterin = 6-hydroxymethyl-7,8-dihydropterin + glycolaldehyde [RHEA:10540]

Sub-pathway: 7,8-dihydrofolate from 2-amino-4-hydroxy-6-hydroxymethyl-7,8-dihydropteridine diphosphate and 4-aminobenzoate
Step 1 of 2: dihydropteroate synthase (EC 2.5.1.15). Genes: SAMN04488108_0855 (A0A1M7Z774)
  (7,8-dihydropterin-6-yl)methyl diphosphate + 4-aminobenzoate = 7,8-dihydropteroate + diphosphate [RHEA:19949]

Sub-pathway: 5,6,7,8-tetrahydrofolate from 7,8-dihydrofolate
Step 1 of 1: dihydrofolate reductase (EC 1.5.1.3). Genes: SAMN04488108_0327 (A0A1M7Z4E3)
  (6S)-5,6,7,8-tetrahydrofolate + NADP(+) = 7,8-dihydrofolate + NADPH + H(+) [RHEA:15009]

Not placed at a step:
Other members. Genes: SAMN04488108_2741 (A0A1M7ZES0)
